Monobactam biosynthesis - Cupriavidus basilensis
KEGG pathway cbw00261
Organism: Cupriavidus basilensis (Prokaryotes > Bacteria > Betaproteobacteria > Cupriavidus)
Genes are placed on KEGG's reference pathway by orthology. The organism may not use every step.
Class: Metabolism > Biosynthesis of other secondary metabolites

## Reactions
  L-Aspartate => 4-Phospho-L-aspartate. ATP + L-Aspartate <=> ADP + 4-Phospho-L-aspartate (R00480, EC 2.7.2.4). Catalysed by aspartate kinase: RR42_m1315.
  Sulfate => Adenylyl sulfate. ATP + Sulfate <=> Diphosphate + Adenylyl sulfate (R00529, EC 2.7.7.4). Catalysed by sulfate adenylyltransferase subunit 1: RR42_m3311; sulfate adenylyltransferase subunit 2: RR42_m3312.
  Pyruvate + L-Aspartate 4-semialdehyde => (2S,4S)-4-Hydroxy-2,3,4,5-tetrahydrodipicolinate. L-Aspartate 4-semialdehyde + Pyruvate <=> (2S,4S)-4-Hydroxy-2,3,4,5-tetrahydrodipicolinate + H2O (R10147, EC 4.3.3.7). Catalysed by 4-hydroxy-tetrahydrodipicolinate synthase: RR42_m0875, RR42_m1061, RR42_m1290, RR42_m3557, RR42_s2571.
  (2S,4S)-4-Hydroxy-2,3,4,5-tetrahydrodipicolinate => 2,3,4,5-Tetrahydrodipicolinate. 2,3,4,5-Tetrahydrodipicolinate + NAD+ + H2O <=> (2S,4S)-4-Hydroxy-2,3,4,5-tetrahydrodipicolinate + NADH + H+ (R04198, EC 1.17.1.8). Catalysed by 4-hydroxy-tetrahydrodipicolinate reductase: RR42_m3572, RR42_m3767.
  (2S,4S)-4-Hydroxy-2,3,4,5-tetrahydrodipicolinate => 2,3,4,5-Tetrahydrodipicolinate. 2,3,4,5-Tetrahydrodipicolinate + NADP+ + H2O <=> (2S,4S)-4-Hydroxy-2,3,4,5-tetrahydrodipicolinate + NADPH + H+ (R04199, EC 1.17.1.8). Catalysed by 4-hydroxy-tetrahydrodipicolinate reductase: RR42_m3572, RR42_m3767.

## Other genes on the map
  RR42_m2919: Aspartate-semialdehyde dehydrogenase [K00133; EC 1.2.1.11]
